Organism: Homo sapiens

Predicted complexes listed under this subunit:
- EPB41, CWC27, NAF1, [this subunit], EPB41L3 [hu.MAP3]
- EPB41L2, EPB41, CWC27, NAF1, EPB41L1, [this subunit], EPB41L3 [hu.MAP3]
- EPB41L2, DDAH2, EPB41, CWC27, WWC1, NAF1, EPB41L1, [this subunit], EPB41L3 [hu.MAP3]
- AP3B1, EPB41L2, DDAH2, EPB41, CWC27, WWC1, NAF1, EPB41L1, [this subunit], EPB41L3 [hu.MAP3]
- C1orf226, NOS1AP, CT45A7, BRD2, PIP4K2A, AFF3, PIP4K2B, TCOF1, NOLC1, CWC27, PLCD3, SYT2, CAMKV, PIP4K2C, PNISR, RTF1, NAF1, DENND2D, [this subunit] [hu.MAP3]

Subunit: CWC22